Pyrimidine catabolism in Escherichia coli ERR2221398
Subsystem of AGORA2 Escherichia coli ERR2221398, a genome-scale metabolic model of Escherichia coli ERR2221398, version 2.01. It holds 12 reactions and 8 genes.

- cytosine + H2O + H+ -> Ammonium + uracil in the cytosol. Cytosine Deaminase (EC 3.5.4.1), encoded by ERR2221398.contigs.RAST.CDS.1844.
- phosphate + Uridine <-> alpha-D-Ribose 1-phosphate + uracil in the cytosol. Pyrimidine-Nucleoside Phosphorylase (Uracil) (EC 2.4.2.2, 2.4.2.3), encoded by ERR2221398.contigs.RAST.CDS.540.
- dUTP + H2O -> dUMP + H+ + Diphosphate in the cytosol. DUTP Diphosphatase (EC 3.6.1.-, 3.6.1.23, 3.6.1.9), encoded by ERR2221398.contigs.RAST.CDS.485.
- dUMP + H2O -> Deoxyuridine + phosphate in the cytosol. 5-Nucleotidase (dUMP) (EC 3.1.3.5, 3.1.3.89), encoded by (ERR2221398.contigs.RAST.CDS.2998 or ERR2221398.contigs.RAST.CDS.3281) or ERR2221398.contigs.RAST.CDS.1206.
- 5-Methylcytosine + H2O + H+ -> Ammonium + Thymine in the cytosol. 5-Methylcytosine aminohydrolase (EC 3.5.4.1), encoded by ERR2221398.contigs.RAST.CDS.1844.
- phosphate + Thymidine <-> 2-Deoxy-D-ribose 1-phosphate + Thymine in the cytosol. Thymidine Phosphorylase (EC 2.4.2.2, 2.4.2.4), encoded by ERR2221398.contigs.RAST.CDS.4614.
- H2O + UMP -> phosphate + Uridine in the cytosol. 5-Nucleotidase (UMP) (EC 3.1.3.5), encoded by ERR2221398.contigs.RAST.CDS.2998 or ERR2221398.contigs.RAST.CDS.3281.
- dCMP + H2O -> Deoxycytidine + phosphate in the cytosol. 5-Nucleotidase (dCMP) (EC 3.1.3.5, 3.1.3.89), encoded by ERR2221398.contigs.RAST.CDS.2998 or ERR2221398.contigs.RAST.CDS.3281.
- Deoxycytidine + H2O + H+ -> Deoxyuridine + Ammonium in the cytosol. Deoxycytidine Deaminase (EC 3.5.4.5), encoded by ERR2221398.contigs.RAST.CDS.4063.
- CMP + H2O -> Cytidine + phosphate in the cytosol. 5-Nucleotidase (CMP) (EC 3.1.3.5, 3.1.3.91), encoded by ERR2221398.contigs.RAST.CDS.3281 or ERR2221398.contigs.RAST.CDS.2998.
- Cytidine + H2O + H+ -> Ammonium + Uridine in the cytosol. Cytidine Deaminase (EC 3.5.4.5), encoded by ERR2221398.contigs.RAST.CDS.4063.
- dTMP + H2O -> phosphate + Thymidine in the cytosol. 5-Nucleotidase (dTMP) (EC 3.1.3.35, 3.1.3.5, 3.1.3.89), encoded by ERR2221398.contigs.RAST.CDS.3281 or ERR2221398.contigs.RAST.CDS.2998.